Organism: Clunio marinus. Proteins placed by automatic annotation (unreviewed entries).

Member: tRNA carboxymethyluridine synthase (EC 2.3.1.311). Genes: CLUMA_CG014114 (A0A1J1IKV2)
  uridine(34) in tRNA + acetyl-CoA + S-adenosyl-L-methionine + H2O = 5-(carboxymethyl)uridine(34) in tRNA + 5'-deoxyadenosine + L-methionine + CoA + 2 H(+) [RHEA:61020]
Other members. Genes: CLUMA_CG001167 (A0A1J1HH82), putative GJ10747 (CLUMA_CG002585, A0A1J1HN44), CLUMA_CG012651 (A0A1J1IK19), CLUMA_CG016493 (A0A1J1IS99), CLUMA_CG015752 (A0A1J1IT22), CLUMA_CG016999 (A0A1J1IVZ3), CLUMA_CG020498 (A0A1J1J548), CLUMA_CG020301 (A0A1J1J5Q4), CLUMA_CG020471 (A0A1J1J931)

Pathway: 5-methoxycarbonylmethyl-2-thiouridine-tRNA biosynthesis (trna modification) in Clunio marinus.
